A KEGG organism pathway
Organism: Marivirga tractuosa (Prokaryotes > Bacteria > Bacteroidota > Marivirga)
Derived from the reference map by orthology, which does not show that the pathway is active here.

Reactions
  L-Selenocysteine => L-Alanine + Hydrogen selenide. L-Selenocysteine + Reduced acceptor <=> Hydrogen selenide + L-Alanine + Acceptor (R03599, EC 4.4.1.16). Catalysed by cysteine desulfurase / selenocysteine lyase: Ftrac_0910.
  Selenate => Adenylyl selenate. ATP + Selenate <=> Diphosphate + Adenylyl selenate (R04929, EC 2.7.7.4). Catalysed by sulfate adenylyltransferase subunit 1: Ftrac_2437; sulfate adenylyltransferase subunit 2: Ftrac_2435.
  Se-Methyl-L-selenocysteine => Methaneselenol. Se-Methyl-L-selenocysteine + H2O <=> Pyruvate + Ammonia + Methaneselenol (R09366, EC 4.4.1.1). Catalysed by cystathionine gamma-lyase: Ftrac_3758.
  Selenohomocysteine => L-Selenomethionine. Selenohomocysteine + 5-Methyltetrahydropteroyltri-L-glutamate <=> L-Selenomethionine + Tetrahydropteroyltri-L-glutamate (R09365, EC 2.1.1.13). Catalysed by 5-methyltetrahydrofolate--homocysteine methyltransferase: Ftrac_3625.
  L-Selenomethionine => Methaneselenol. L-Selenomethionine + H2O <=> Methaneselenol + Ammonia + 2-Oxobutanoate (R04770, EC 4.4.1.1, 4.4.1.11). Catalysed by cystathionine gamma-lyase: Ftrac_3758; methionine-gamma-lyase: Ftrac_0098.
  L-Selenomethionine => Selenomethionyl-tRNA(Met). ATP + L-Selenomethionine + tRNA(Met) <=> AMP + Diphosphate + Selenomethionyl-tRNA(Met) (R04773, EC 6.1.1.10). Catalysed by methionyl-tRNA synthetase: Ftrac_1005.
  Selenite => Hydrogen selenide. Hydrogen selenide + 3 NADP+ + 3 H2O <=> Selenite + 3 NADPH + 5 H+ (R03596, EC 1.8.1.9). Catalysed by thioredoxin reductase (NADPH): Ftrac_0217, Ftrac_1293.
  Methylselenic acid => Methaneselenol. 2 NADPH + 2 H+ + Methylselenic acid <=> 2 NADP+ + 2 H2O + Methaneselenol (R09372, EC 1.8.1.9). Catalysed by thioredoxin reductase (NADPH): Ftrac_0217, Ftrac_1293.

Name of this pathway: Selenocompound metabolism - Marivirga tractuosa
KEGG pathway mtt00450
Class: Metabolism > Metabolism of other amino acids
